Organism: Quercus lobata
Source: MapMan bin assignment (PLAZA 5.0)

Genes assigned to this bin (6):
QL07p005711, QL03p003467, QL07p006078, LOC115965849, QL07p006066, QL03p003473

MapMan bin: RNA processing > organelle machinery > pre-mRNA splicing > mitochondrial RNA splicing > group-II intron splicing > type-II splicing factor (nMAT3/4)
Identifier: 16.11.4.2.1.3
Parent bin: RNA processing > organelle machinery > pre-mRNA splicing > mitochondrial RNA splicing > group-II intron splicing
